LPS core biosynthesis in Bacteroides stercoris

Class: Bacterial outer membrane biogenesis. Proteins placed by automatic annotation (unreviewed entries).

Member: lipid IVA 3-deoxy-D-manno-octulosonic acid transferase (EC 2.4.99.12). Genes: waaA (AA415_01483, A0A108T995)
  lipid IVA (E. coli) + CMP-3-deoxy-beta-D-manno-octulosonate = alpha-Kdo-(2->6)-lipid IVA (E. coli) + CMP + H(+) [RHEA:28066]
